# Cell cycle organisation > mitosis and meiosis > meiotic recombination > meiotic crossover > FANCM-MHF DNA remodeling complex > component MHF1

Organism: Petunia axillaris
Source: MapMan bin assignment (PLAZA 5.0)

Genes assigned to this bin (1):
- Peaxi162Scf01168g00014

Identifier: 13.3.5.5.4.2
Parent bin: Cell cycle organisation > mitosis and meiosis > meiotic recombination > meiotic crossover > FANCM-MHF DNA remodeling complex
